Folate biosynthesis - Vibrio sinaloensis
KEGG pathway vsi00790
Organism: Vibrio sinaloensis (Prokaryotes > Bacteria > other Gammaproteobacteria > Vibrio)
Genes are placed on KEGG's reference pathway by orthology. The organism may not use every step.
Only part of this genome's gene assignments is listed here.
Class: Metabolism > Metabolism of cofactors and vitamins

Tetrahydrofolate biosynthesis, GTP => THF (module M00126, complete in this genome):
1. GTP => Formamidopyrimidine nucleoside triphosphate. GTP + H2O <=> Formamidopyrimidine nucleoside triphosphate (R00428, EC 3.5.4.16). Catalysed by GTP cyclohydrolase IA: folE (MTO69_08430), folE (MTO69_14365).
2. Formamidopyrimidine nucleoside triphosphate => 2,5-Diaminopyrimidine nucleoside triphosphate. Formamidopyrimidine nucleoside triphosphate + H2O <=> 2,5-Diaminopyrimidine nucleoside triphosphate + Formate (R05046, EC 3.5.4.16). Catalysed by GTP cyclohydrolase IA: folE.
3. 2,5-Diaminopyrimidine nucleoside triphosphate <=> 2,5-Diamino-6-(5'-triphosphoryl-3',4'-trihydroxy-2'-oxopentyl)-amino-4-oxopyrimidine (R05048, EC 3.5.4.16). Catalysed by GTP cyclohydrolase IA: folE.
4. 2,5-Diamino-6-(5'-triphosphoryl-3',4'-trihydroxy-2'-oxopentyl)-amino-4-oxopyrimidine => 7,8-Dihydroneopterin 3'-triphosphate. 7,8-Dihydroneopterin 3'-triphosphate + H2O <=> 2,5-Diamino-6-(5'-triphosphoryl-3',4'-trihydroxy-2'-oxopentyl)-amino-4-oxopyrimidine (R04639, EC 3.5.4.16). Catalysed by GTP cyclohydrolase IA: folE.
5. 7,8-Dihydroneopterin 3'-triphosphate => Dihydroneopterin phosphate. Reaction R04638.
6. Dihydroneopterin phosphate => 7,8-Dihydroneopterin. Reaction R04621.
Alternative to steps 5-6: 7,8-Dihydroneopterin 3'-triphosphate => 7,8-Dihydroneopterin. 7,8-Dihydroneopterin 3'-triphosphate + 3 H2O <=> 7,8-Dihydroneopterin + 3 Orthophosphate (R04620, EC 3.1.3.1). Catalysed by alkaline phosphatase: MTO69_08930.
7. 7,8-Dihydroneopterin => 6-(Hydroxymethyl)-7,8-dihydropterin. 7,8-Dihydroneopterin <=> Glycolaldehyde + 6-(Hydroxymethyl)-7,8-dihydropterin (R03504, EC 4.1.2.25). Catalysed by 7,8-dihydroneopterin aldolase/epimerase/oxygenase: folB (MTO69_11570).
8. 6-(Hydroxymethyl)-7,8-dihydropterin => 6-Hydroxymethyl-7,8-dihydropterin diphosphate. ATP + 6-(Hydroxymethyl)-7,8-dihydropterin <=> AMP + 6-Hydroxymethyl-7,8-dihydropterin diphosphate (R03503, EC 2.7.6.3). Catalysed by 2-amino-4-hydroxy-6-hydroxymethyldihydropteridine diphosphokinase: folK (MTO69_11350), folK (MTO69_11565).
9. From the product of step 7: 6-(Hydroxymethyl)-7,8-dihydropterin => Dihydropteroate. 6-(Hydroxymethyl)-7,8-dihydropterin + 4-Aminobenzoate <=> Dihydropteroate + H2O (R03066, EC 2.5.1.15). Catalysed by dihydropteroate synthase: folP (MTO69_11145).
10. From the product of step 8: 6-Hydroxymethyl-7,8-dihydropterin diphosphate => Dihydropteroate. 6-Hydroxymethyl-7,8-dihydropterin diphosphate + 4-Aminobenzoate <=> Diphosphate + Dihydropteroate (R03067, EC 2.5.1.15). Catalysed by dihydropteroate synthase: folP.
11. Dihydropteroate => Dihydrofolate. ATP + Dihydropteroate + L-Glutamate <=> ADP + Orthophosphate + Dihydrofolate (R02237, EC 6.3.2.12, 6.3.2.17). Catalysed by dihydrofolate synthase / folylpolyglutamate synthase: folC (MTO69_09305).
12. Dihydrofolate <=> Tetrahydrofolate. Tetrahydrofolate + NAD+ <=> Dihydrofolate + NADH + H+ (R00936, EC 1.5.1.3). Catalysed by dihydrofolate reductase: folA (MTO69_11655). Alternatively: Tetrahydrofolate + NADP+ <=> Dihydrofolate + NADPH + H+ (R00939, EC 1.5.1.3). Catalysed by dihydrofolate reductase: folA.

PreQ1 biosynthesis, GTP => 7-Aminomethyl-7-deazaguanine (module M00988, complete in this genome):
1. GTP => Formamidopyrimidine nucleoside triphosphate. Reaction R00428 (folE), as in step 1 of module M00126.
2. Formamidopyrimidine nucleoside triphosphate => 2,5-Diaminopyrimidine nucleoside triphosphate. Reaction R05046 (folE), as in step 2 of module M00126.
3. 2,5-Diaminopyrimidine nucleoside triphosphate => 2,5-Diamino-6-(5'-triphosphoryl-3',4'-trihydroxy-2'-oxopentyl)-amino-4-oxopyrimidine. Reaction R05048 (folE), as in step 3 of module M00126.
4. 2,5-Diamino-6-(5'-triphosphoryl-3',4'-trihydroxy-2'-oxopentyl)-amino-4-oxopyrimidine => 7,8-Dihydroneopterin 3'-triphosphate. Reaction R04639 (folE), as in step 4 of module M00126.
5. 7,8-Dihydroneopterin 3'-triphosphate => 6-Carboxy-5,6,7,8-tetrahydropterin. 7,8-Dihydroneopterin 3'-triphosphate + H2O <=> 6-Carboxy-5,6,7,8-tetrahydropterin + Acetaldehyde + Triphosphate (R09959, EC 4.1.2.50). Catalysed by 6-pyruvoyltetrahydropterin/6-carboxytetrahydropterin synthase: queD (MTO69_05630).
6. 6-Carboxy-5,6,7,8-tetrahydropterin => 7-Carboxy-7-carbaguanine. 6-Carboxy-5,6,7,8-tetrahydropterin <=> 7-Carboxy-7-carbaguanine + Ammonia (R10002, EC 4.3.99.3). Catalysed by 7-carboxy-7-deazaguanine synthase: queE (MTO69_07205), queE (MTO69_08440).
7. 7-Carboxy-7-carbaguanine => 7-Cyano-7-carbaguanine. 2 ATP + Ammonia + 7-Carboxy-7-carbaguanine <=> 2 AMP + 2 Diphosphate + 7-Cyano-7-carbaguanine (R09978, EC 6.3.4.20). Catalysed by 7-cyano-7-deazaguanine synthase: queC (MTO69_07200), queC (MTO69_08435).
8. 7-Cyano-7-carbaguanine => 7-Aminomethyl-7-carbaguanine. 7-Aminomethyl-7-carbaguanine + 2 NADP+ <=> 7-Cyano-7-carbaguanine + 2 NADPH + 2 H+ (R07605, EC 1.7.1.13). Catalysed by 7-cyano-7-deazaguanine reductase: queF (MTO69_09600).

Molybdenum cofactor biosynthesis, GTP => molybdenum cofactor (module M00880, complete in this genome):
1. GTP => (8S)-3',8-Cyclo-7,8-dihydroguanosine 5'-triphosphate. GTP + S-Adenosyl-L-methionine + Reduced acceptor <=> (8S)-3',8-Cyclo-7,8-dihydroguanosine 5'-triphosphate + 5'-Deoxyadenosine + L-Methionine + Acceptor (R09394, EC 4.1.99.22). Catalysed by GTP 3',8-cyclase: moaA (MTO69_04080).
2. (8S)-3',8-Cyclo-7,8-dihydroguanosine 5'-triphosphate => Precursor Z. (8S)-3',8-Cyclo-7,8-dihydroguanosine 5'-triphosphate + H2O <=> Precursor Z + Diphosphate (R11372, EC 4.6.1.17). Catalysed by cyclic pyranopterin monophosphate synthase: moaC (MTO69_04090).
3. Precursor Z => Molybdopterin. Precursor Z + 2 Thiocarboxy-[sulfur-carrier protein] <=> Molybdopterin + 2 Sulfur-carrier protein (R09395, EC 2.8.1.12). Catalysed by molybdopterin synthase catalytic subunit: moaE (MTO69_04100).
4. Molybdopterin => Adenylated molybdopterin. ATP + Molybdopterin <=> Diphosphate + Adenylated molybdopterin (R09726, EC 2.7.7.75). Catalysed by molybdopterin adenylyltransferase: moaB (MTO69_04085).
5. Adenylated molybdopterin => Molybdoenzyme molybdenum cofactor. Adenylated molybdopterin + Molybdate <=> Molybdoenzyme molybdenum cofactor + AMP + H2O (R09735, EC 2.10.1.1). Catalysed by molybdopterin molybdotransferase: MTO69_06770, moeA (MTO69_14370).

Further reactions:
GTP => 2,5-Diamino-6-(5-phospho-D-ribosylamino)pyrimidin-4(3H)-one. GTP + 4 H2O <=> Formate + 2,5-Diamino-6-(5-phospho-D-ribosylamino)pyrimidin-4(3H)-one + 2 Orthophosphate (R00425, EC 3.5.4.25). Catalysed by GTP cyclohydrolase II: MTO69_05710; 3,4-dihydroxy 2-butanone 4-phosphate synthase / GTP cyclohydrolase II: ribBA (MTO69_03075).
7,8-Dihydroneopterin 3'-triphosphate => 6-Pyruvoyltetrahydropterin. 7,8-Dihydroneopterin 3'-triphosphate <=> 6-Pyruvoyltetrahydropterin + Triphosphate (R04286, EC 4.2.3.12). Catalysed by 6-pyruvoyltetrahydropterin/6-carboxytetrahydropterin synthase: queD.
7,8-Dihydroneopterin => 7,8-Dihydroxanthopterin. 7,8-Dihydroneopterin + Oxygen <=> 7,8-Dihydroxanthopterin + Formate + Glycolaldehyde (R11037, EC 1.13.11.81). Catalysed by 7,8-dihydroneopterin aldolase/epimerase/oxygenase: folB.
7,8-Dihydroneopterin <=> 7,8-Dihydromonapterin (R11073, EC 5.1.99.8). Catalysed by 7,8-dihydroneopterin aldolase/epimerase/oxygenase: folB.
Dihydrofolate <=> Folate. Dihydrofolate + NAD+ <=> Folate + NADH + H+ (R02235, EC 1.5.1.3). Catalysed by dihydrofolate reductase: folA.
Folate => Tetrahydrofolate. Tetrahydrofolate + 2 NAD+ <=> Folate + 2 NADH + 2 H+ (R00937, EC 1.5.1.3). Catalysed by dihydrofolate reductase: folA.
Tetrahydrofolate <=> THF-L-glutamate. ATP + Tetrahydrofolate + L-Glutamate <=> ADP + Orthophosphate + THF-L-glutamate (R00942, EC 6.3.2.17). Catalysed by dihydrofolate synthase / folylpolyglutamate synthase: folC.
Folate => Tetrahydrofolate. Tetrahydrofolate + 2 NADP+ <=> Folate + 2 NADPH + 2 H+ (R00940, EC 1.5.1.3). Catalysed by dihydrofolate reductase: folA.
Dihydrofolate <=> Folate. Dihydrofolate + NADP+ <=> Folate + NADPH + H+ (R02236, EC 1.5.1.3). Catalysed by dihydrofolate reductase: folA.
Tetrahydrobiopterin => 4a-Hydroxytetrahydrobiopterin. L-Phenylalanine + Tetrahydrobiopterin + Oxygen <=> L-Tyrosine + 4a-Hydroxytetrahydrobiopterin (R07211, EC 1.14.16.1). Catalysed by phenylalanine-4-hydroxylase: phhA (MTO69_15145).
4a-Hydroxytetrahydrobiopterin => Dihydrobiopterin. 4a-Hydroxytetrahydrobiopterin <=> Dihydrobiopterin + H2O (R04734, EC 4.2.1.96). Catalysed by 4a-hydroxytetrahydrobiopterin dehydratase: MTO69_15140.
7,8-Dihydrobiopterin => Tetrahydrobiopterin. Tetrahydrobiopterin + NADP+ <=> 7,8-Dihydrobiopterin + NADPH + H+ (R11765, EC 1.5.1.3). Catalysed by dihydrofolate reductase: folA.
Molybdoenzyme molybdenum cofactor => Guanylyl molybdenum cofactor. Molybdoenzyme molybdenum cofactor + GTP <=> Guanylyl molybdenum cofactor + Diphosphate (R11581, EC 2.7.7.77). Catalysed by molybdenum cofactor guanylyltransferase: mobA (MTO69_06775).
Chorismate => 4-Amino-4-deoxychorismate. Chorismate + L-Glutamine <=> 4-Amino-4-deoxychorismate + L-Glutamate (R01716, EC 2.6.1.85). Catalysed by para-aminobenzoate synthetase component II: MTO69_12440; para-aminobenzoate synthetase component I: pabB (MTO69_05660).
4-Amino-4-deoxychorismate => 4-Aminobenzoate. 4-Amino-4-deoxychorismate <=> 4-Aminobenzoate + Pyruvate (R05553, EC 4.1.3.38). Catalysed by 4-amino-4-deoxychorismate lyase: pabC (MTO69_04640).
THF-polyglutamate <=> THF-polyglutamate. ATP + THF-polyglutamate(n) + L-Glutamate <=> ADP + Orthophosphate + THF-polyglutamate(n+1) (R04241, EC 6.3.2.17). Catalysed by dihydrofolate synthase / folylpolyglutamate synthase: folC.

Modules complete in this genome:
Tetrahydrofolate biosynthesis, GTP => THF (M00126)
Molybdenum cofactor biosynthesis, GTP => molybdenum cofactor (M00880)
PreQ1 biosynthesis, GTP => 7-Aminomethyl-7-deazaguanine (M00988)
